# DNA replication - Penicillium psychrofluorescens
KEGG pathway ppsf03030
Organism: Penicillium psychrofluorescens (Eukaryotes > Fungi > Ascomycetes > Eurotiomycetes)
The steps and any description are KEGG's general ones. This genome's genes are matched to them by orthology.
Only part of this genome's gene assignments is listed here.
Class: Genetic Information Processing > Replication and repair

[Genes]
- PFLUO_LOCUS5704 (300791679): DNA replication licensing factor MCM5 [K02209; EC 5.6.2.3]
- PFLUO_LOCUS3793 (300789556): DNA replication licensing factor MCM7 [K02210; EC 5.6.2.3]
- PFLUO_LOCUS9516 (300795914): DNA replication licensing factor MCM4 [K02212; EC 5.6.2.3]
- PFLUO_LOCUS3859 (300789629): DNA polymerase alpha subunit A [K02320; EC 2.7.7.7]
- PFLUO_LOCUS5047 (300790950): DNA polymerase alpha subunit B [K02321]
- PFLUO_LOCUS4434 (300790269): DNA polymerase epsilon subunit 1 [K02324; EC 2.7.7.7]
- PFLUO_LOCUS9211 (300795576): DNA polymerase epsilon subunit 2 [K02325; EC 2.7.7.7]
- PFLUO_LOCUS7531 (300793709): DNA polymerase delta subunit 1 [K02327; EC 2.7.7.7]
- PFLUO_LOCUS2125 (300787704): DNA replication licensing factor MCM2 [K02540; EC 5.6.2.3]
- PFLUO_LOCUS7013 (300793134): DNA replication licensing factor MCM3 [K02541; EC 5.6.2.3]
- PFLUO_LOCUS4807 (300790683): DNA replication licensing factor MCM6 [K02542; EC 5.6.2.3]
- PFLUO_LOCUS455 (300790397): DNA primase small subunit [K02684; EC 2.7.7.102]
- PFLUO_LOCUS6593 (300792666): ribonuclease HI [K03469; EC 3.1.26.4]
- PFLUO_LOCUS7518 (300793694): DNA polymerase delta subunit 3 [K03504]
- PFLUO_LOCUS7415 (300793580): DNA polymerase delta subunit 4 [K03505]
- fen1 (300793718): flap endonuclease-1 [K04799; EC 3.1.-.-]
- PFLUO_LOCUS9199 (300795561): replication factor A1 [K07466]
- PFLUO_LOCUS8955 (300795290): DNA replication ATP-dependent helicase/nuclease Dna2 [K10742; EC 5.6.2.3, 3.1.-.-]
- PFLUO_LOCUS6551 (300792620): ribonuclease H2 subunit A [K10743; EC 3.1.26.4]
- PFLUO_LOCUS9509 (300795906): DNA ligase 1 [K10747; EC 6.5.1.1, 6.5.1.6, 6.5.1.7]
- PFLUO_LOCUS4060 (300789854): replication factor C subunit 1 [K10754]
- PFLUO_LOCUS3100 (300788788): replication factor C subunit 2/4 [K10755]
- PFLUO_LOCUS374 (300789497): replication factor C subunit 2/4 [K10755]
- PFLUO_LOCUS4064 (300789858): replication factor C subunit 3/5 [K10756]
- PFLUO_LOCUS5765 (300791746): replication factor C subunit 3/5 [K10756]
